CDP-diacylglycerol biosynthesis in Mycolicibacterium mucogenicum DSM 44124

Class: Phospholipid metabolism. Proteins placed by automatic annotation (unreviewed entries).

Sub-pathway: CDP-diacylglycerol from sn-glycerol 3-phosphate
Step 3 of 3: phosphatidate cytidylyltransferase (EC 2.7.7.41). Genes: C1S78_011315 (A0A8E4RBR0)
  a 1,2-diacyl-sn-glycero-3-phosphate + CTP + H(+) = a CDP-1,2-diacyl-sn-glycerol + diphosphate [RHEA:16229]
